Galactose metabolism - Bacteroides mucinivorans CG01
KEGG pathway bmuc00052
Organism: Bacteroides mucinivorans CG01
The steps and any description are KEGG's general ones. This genome's genes are matched to them by orthology.
Only part of this genome's gene assignments is listed here.
Class: Metabolism > Carbohydrate metabolism

[Reactions]
- UDP-alpha-D-galactose <=> UDP-glucose. UDP-glucose <=> UDP-alpha-D-galactose (R00291, EC 5.1.3.2). Catalysed by UDP-glucose 4-epimerase: galE (VCM39_08565).
- D-Tagatose 6-phosphate <=> D-Tagatose 1,6-bisphosphate. D-Tagatose 6-phosphate + ATP <=> D-Tagatose 1,6-bisphosphate + ADP (R03236, EC 2.7.1.11). Catalysed by 6-phosphofructokinase 1: pfkA (VCM39_17320).
- D-Tagatose 6-phosphate <=> D-Tagatose 1,6-bisphosphate. CTP + D-Tagatose 6-phosphate <=> CDP + D-Tagatose 1,6-bisphosphate (R03237, EC 2.7.1.11). Catalysed by 6-phosphofructokinase 1: pfkA.
- D-Tagatose 6-phosphate <=> D-Tagatose 1,6-bisphosphate. UTP + D-Tagatose 6-phosphate <=> UDP + D-Tagatose 1,6-bisphosphate (R03238, EC 2.7.1.11). Catalysed by 6-phosphofructokinase 1: pfkA.
- D-Tagatose 6-phosphate <=> D-Tagatose 1,6-bisphosphate. ITP + D-Tagatose 6-phosphate <=> IDP + D-Tagatose 1,6-bisphosphate (R03239, EC 2.7.1.11). Catalysed by 6-phosphofructokinase 1: pfkA.
- alpha-D-Galactosyl-(1->3)-1D-myo-inositol <=> D-Galactose + myo-Inositol. alpha-D-Galactosyl-(1->3)-1D-myo-inositol + H2O <=> myo-Inositol + D-Galactose (R01194, EC 3.2.1.22). Catalysed by alpha-galactosidase: VCM39_01855.
- Raffinose => Sucrose. Raffinose + H2O <=> D-Galactose + Sucrose (R01103, EC 3.2.1.22). Catalysed by alpha-galactosidase: VCM39_01855.
- Melibiose => D-Galactose + D-Glucose. Melibiose + H2O <=> D-Galactose + D-Glucose (R01101, EC 3.2.1.22). Catalysed by alpha-galactosidase: VCM39_01855.
- Stachyose => D-Galactose + Raffinose. Stachyose + H2O <=> Raffinose + D-Galactose (R03634, EC 3.2.1.22). Catalysed by alpha-galactosidase: VCM39_01855.
- D-Gal alpha 1->6D-Gal alpha 1->6D-Glucose => Melibiose + D-Galactose. D-Gal alpha 1->6D-Gal alpha 1->6D-Glucose + H2O <=> D-Galactose + Melibiose (R05549, EC 3.2.1.22). Catalysed by alpha-galactosidase: VCM39_01855.
- 3-beta-D-Galactosyl-sn-glycerol <=> Glycerol + D-Galactose. 3-beta-D-Galactosyl-sn-glycerol + H2O <=> D-Galactose + Glycerol (R01104, EC 3.2.1.22). Catalysed by alpha-galactosidase: VCM39_01855.
- Epimelibiose <=> D-Mannose + D-Galactose. Epimelibiose + H2O <=> D-Mannose + D-Galactose (R01329, EC 3.2.1.22). Catalysed by alpha-galactosidase: VCM39_01855.
- Melibiitol <=> D-Sorbitol + D-Galactose. Melibiitol + H2O <=> D-Sorbitol + D-Galactose (R02926, EC 3.2.1.22). Catalysed by alpha-galactosidase: VCM39_01855.
